Organism: Paracoccus seriniphilus. Proteins placed by automatic annotation (unreviewed entries).

Sub-pathway: UMP from uracil
Step 1 of 1: uracil phosphoribosyltransferase (EC 2.4.2.9). Genes: upp (SAMN05444959_108105, A0A239PX49)
  UMP + diphosphate = 5-phospho-alpha-D-ribose 1-diphosphate + uracil [RHEA:13017]

Pathway: UMP biosynthesis via salvage pathway (pyrimidine metabolism) in Paracoccus seriniphilus.
